A KEGG organism pathway
Organism: Neisseria meningitidis M01-240355 (serogroup B) (Prokaryotes > Bacteria > Betaproteobacteria > Neisseria)
The steps and any description are KEGG's general ones. This genome's genes are matched to them by orthology.

Genes
recJ (NMBM01240355_0830): single-stranded-DNA-specific exonuclease RecJ [K07462; EC 3.1.-.-]
NMBM01240355_1390: single-strand binding protein [K03111]
recO (NMBM01240355_0455): DNA repair protein RecO [K03584]
recR (NMBM01240355_1156): recombination protein RecR [K06187]
recA (NMBM01240355_1375): protein RecA [K03553]
NMBM01240355_1912: DNA polymerase I [K02335; EC 2.7.7.7]
ruvA (NMBM01240355_0269): Holliday junction DNA helicase RuvA [K03550]
ruvB (NMBM01240355_1162): Holliday junction DNA helicase RuvB [K03551; EC 5.6.2.4]
ruvC (NMBM01240355_1347): crossover junction endodeoxyribonuclease RuvC [K01159; EC 3.1.21.10]
recG (NMBM01240355_1711): ATP-dependent DNA helicase RecG [K03655; EC 5.6.2.4]
recB (NMBM01240355_0786): exodeoxyribonuclease V, beta subunit [K03582; EC 3.1.11.5]
recC (NMBM01240355_1643): exodeoxyribonuclease V, gamma subunit [K03583; EC 3.1.11.5]
recD (NMBM01240355_1152): exodeoxyribonuclease V, alpha subunit [K03581; EC 3.1.11.5]
NMBM01240355_1755: DNA polymerase III, alpha subunit [K02337; EC 2.7.7.7]
dnaN (NMBM01240355_1829): DNA polymerase III, beta subunit [K02338; EC 2.7.7.7]
dnaX (NMBM01240355_1373): DNA polymerase III, subunits gamma and tau [K02343; EC 2.7.7.7]
holA (NMBM01240355_0707): DNA polymerase III, delta subunit [K02340; EC 2.7.7.7]
NMBM01240355_0771: DNA polymerase III, delta' subunit [K02341; EC 2.7.7.7]
NMBM01240355_1381: exonuclease, DNA polymerase III, epsilon subunit [K02342; EC 2.7.7.7]
dnaQ (NMBM01240355_1436): DNA polymerase III, epsilon subunit [K02342; EC 2.7.7.7]
NMBM01240355_1480: DNA polymerase III, chi subunit [K02339; EC 2.7.7.7]
priA (NMBM01240355_0549): primosomal protein N' [K04066; EC 5.6.2.4]
NMBM01240355_1261: putative primosomal replication protein N [K02686]

The pathway described above: Homologous recombination - Neisseria meningitidis M01-240355 (serogroup B)
KEGG pathway nms03440
Class: Genetic Information Processing > Replication and repair
